L-arabinose degradation via L-ribulose in Rhizomicrobium palustre

Class: Carbohydrate degradation. Proteins placed by automatic annotation (unreviewed entries).

Sub-pathway: D-xylulose 5-phosphate from L-arabinose (bacterial route)
Step 1 of 3: L-arabinose isomerase (EC 5.3.1.4). Genes: araA (FHS83_001702, A0A846MXR5)
  beta-L-arabinopyranose = L-ribulose [RHEA:14821]
